A KEGG organism pathway
Organism: Candidatus Doolittlea endobia (Prokaryotes > Bacteria > Enterobacteria > Doolittlea)
Projected from a reference pathway through KEGG orthologs, so not all of it need apply to this organism.

## Reaction sequence 1
1) Acetyl-CoA <=> Acetyl phosphate. Acetyl-CoA + Orthophosphate <=> CoA + Acetyl phosphate (R00230, EC 2.3.1.8). Catalysed by phosphate acetyltransferase: pta (MHIR_DE00511).
2) Acetyl phosphate <=> Acetate. ATP + Acetate <=> ADP + Acetyl phosphate (R00315, EC 2.7.2.1). Catalysed by acetate kinase: ackA (MHIR_DE00510).

This pathway is Taurine and hypotaurine metabolism - Candidatus Doolittlea endobia.
KEGG pathway den00430
Class: Metabolism > Metabolism of other amino acids

## Modules complete in this genome
- Phosphate acetyltransferase-acetate kinase pathway, acetyl-CoA => acetate (M00579)
